Carbohydrate-active enzymes of one genome, by CAZy family (locus or protein name [GenBank protein]).
Glycoside Hydrolases (GH) in 128 proteins; GlycosylTransferases (GT) in 46 proteins; Polysaccharide Lyases (PL) in 16 proteins; Carbohydrate Esterases (CE) in 21 proteins; Carbohydrate-Binding Modules (CBM) in 53 proteins

GH1
  Clocel_2882 [ADL52577.1]
  Clocel_1019 [ADL50783.1]
  Clocel_4063 [ADL53725.1]
  Clocel_1018 [ADL50782.1]
  Clocel_1020 [ADL50784.1]
  Clocel_1341 [ADL51094.1]
GH2
  Clocel_0698 [ADL50469.1]
  Clocel_3489 [ADL53165.1]
  Clocel_3205 [ADL52891.1]
  Clocel_4083 [ADL53745.1]
GH3
  Clocel_0035 [ADL49824.1]
  Clocel_1045 [ADL50804.1]
  Clocel_3009 [ADL52700.1]
GH3+CBM6
  Clocel_0031 [ADL49820.1]
GH4
  Clocel_1072 [ADL50831.1]
  Clocel_2787 [ADL52484.1]
GH5
  endo-β-1,4-glucanase / xylanase B (EngB; Clocel_1150) [AAA23231.1]
  β-mannanase A (ManA; Clocel_2818) [AAF06110.2]
  Clocel_0619 [ADL50390.1]
  Clocel_0912 [ADL50682.1]
  Clocel_0983 [ADL50749.1]
  Clocel_1432 [ADL51185.1]
  Clocel_3111 [ADL52801.1]
GH5+CBM17
  Clocel_3662 [ADL53332.1]
GH5+CBM17+CBM28
  Clocel_0905 [ADL50675.1]
GH5+CBM2
  Clocel_3242 [ADL52928.1]
GH5+CBM32
  endoglucanase G (EngG; Clocel_2600) [ADL52309.1]
GH5+CBM46
  Clocel_2606 [ADL52313.1]
GH5+CBM65
  Clocel_3359 (EngE) [ADL53038.1]
GH5+GH5+CBM23
  Clocel_3099 [ADL52789.1]
GH8
  Clocel_1174 [ADL50930.1]
GH9
  endo-β-1,4-glucanase L (EngL; Clocel_2819) [AAF06109.1]
GH9+CBM3
  Clocel_2576 [ADL52288.1]
  endo-β-1,4-glucanase (EngZ;NC1;Clocel_2741) [ADL52438.1]
  Clocel_0930 [ADL50698.1]
  Clocel_2822 (EngH) [ADL52518.1]
GH11+CE4
  xylanase A (XynA; Clocel_2295) [AAN32825.1]
GH13
  Clocel_1333 [ADL51086.1]
  Clocel_4084 [ADL53746.1]
  Clocel_4279 [ADL53938.1]
GH16
  Clocel_2716 [ADL52413.1]
  Clocel_2722 [ADL52419.1]
GH16+CBM4+CBM4+CBM4+CBM4
  Clocel_2718 [ADL52415.1]
GH18
  Clocel_3962 [ADL53625.1]
  Clocel_1152 [ADL50908.1]
GH23
  Clocel_1369 [ADL51122.1]
  Clocel_2728 [ADL52425.1]
GH25
  Clocel_1543 [ADL51291.1]
GH25+CBM50+CBM50+CBM50
  Clocel_0228 [ADL50012.1]
GH26
  Clocel_1175 [ADL50931.1]
GH26+CBM23
  Clocel_1134 [ADL50891.1]
GH26+CBM59
  β-mannanase (Clocel_4124) [ADL53785.1]
GH27
  Clocel_3640 [ADL53311.1]
GH28
  Clocel_2254 [ADL51993.1]
GH31
  Clocel_0034 [ADL49823.1]
  Clocel_0917 [ADL50687.1]
  Clocel_1073 [ADL50832.1]
  Clocel_1430 [ADL51183.1]
GH36
  Clocel_0560 [ADL50333.1]
  Clocel_2511 [ADL52223.1]
  Clocel_2800 [ADL52497.1]
GH39
  Clocel_1431 [ADL51184.1]
GH42
  Clocel_0041 [ADL49830.1]
  Clocel_2507 [ADL52219.1]
  Clocel_2022 [ADL51765.1]
GH43
  Clocel_0407 [ADL50185.1]
  Clocel_0994 [ADL50758.1]
  Clocel_1009 [ADL50773.1]
  Clocel_1241 [ADL50996.1]
  Clocel_2535 [ADL52247.1]
  Clocel_0030 [ADL49819.1]
GH43+CBM13
  Clocel_3275 [ADL52958.1]
GH43+CBM91
  Clocel_2595 [ADL52305.1]
  Clocel_3657 [ADL53327.1]
GH44
  Clocel_3650 [ADL53320.1]
GH48
  Clocel_2823 (ExgS) [ADL52519.1]
GH51
  Clocel_2564 [ADL52276.1]
  Clocel_2020 [ADL51763.1]
GH51+GH43
  Clocel_2536 [ADL52248.1]
GH53
  Clocel_3191 [ADL52877.1]
GH53+CBM61+CBM61+CBM61
  Clocel_1455 [ADL51208.1]
GH57
  Clocel_1951 [ADL51695.1]
GH73
  Clocel_3902 [ADL53568.1]
GH74
  Clocel_3459 [ADL53137.1]
GH77
  Clocel_0516 [ADL50291.1]
GH88
  Clocel_2617 [ADL52323.1]
GH94
  Clocel_0032 [ADL49821.1]
  Clocel_0391 [ADL50171.1]
  Clocel_2715 [ADL52412.1]
  Clocel_2717 [ADL52414.1]
GH95
  Clocel_0589 [ADL50360.1]
GH98+CBM35+CBM13
  Clocel_1282 [ADL51037.1]
GH105
  Clocel_2256 [ADL51995.1]
GH113
  Clocel_3338 [ADL53018.1]
  endo-β-1,4-mannanase (Clocel_3428 ) [ADL53106.1]
  Clocel_2945 [ADL52638.1]
GH127
  Clocel_3075 [ADL52765.1]
GH130
  Clocel_3197 [ADL52883.1]
  Clocel_3196 [ADL52882.1]
GH146
  Clocel_0296 [ADL50077.1]
GH154
  Clocel_2616 [ADL52322.1]
GH190
  Clocel_2174 [ADL51917.1]
  Clocel_3867 [ADL53533.1]
  Clocel_3864 [ADL53532.1]
  Clocel_0861 [ADL50631.1]
  Clocel_3862 [ADL53530.1]
  Clocel_3863 [ADL53531.1]
GHnc
  Clocel_3960 [ADL53623.1]
GT1
  Clocel_0723 [ADL50494.1]
  Clocel_0724 [ADL50495.1]
  Clocel_3355 [ADL53035.1]
  Clocel_4194 [ADL53855.1]
  Clocel_4263 [ADL53924.1]
GT2
  Clocel_0351 [ADL50131.1]
  Clocel_0613 [ADL50384.1]
  Clocel_0963 [ADL50729.1]
  Clocel_1042 [ADL50802.1]
  Clocel_1542 [ADL51290.1]
  Clocel_1844 [ADL51588.1]
  Clocel_2398 [ADL52114.1]
  Clocel_3026 [ADL52716.1]
  Clocel_0611 [ADL50382.1]
  Clocel_0967 [ADL50733.1]
GT2+GT2
  Clocel_1969 [ADL51713.1]
  Clocel_0610 [ADL50381.1]
GT2+GT4
  Clocel_1970 [ADL51714.1]
GT4
  Clocel_0497 [ADL50272.1]
  Clocel_0962 [ADL50728.1]
  Clocel_1602 [ADL51349.1]
  Clocel_2024 [ADL51767.1]
  Clocel_2202 [ADL51942.1]
  Clocel_3168 [ADL52854.1]
  Clocel_3172 [ADL52858.1]
  Clocel_0893 [ADL50663.1]
  Clocel_0895 [ADL50665.1]
GT5
  Clocel_2892 [ADL52587.1]
GT26
  Clocel_0402 [ADL50180.1]
  Clocel_2116 [ADL51859.1]
GT27
  Clocel_1961 [ADL51705.1]
GT28
  Clocel_2369 [ADL52085.1]
  Clocel_3086 [ADL52776.1]
GT35
  Clocel_0519 [ADL50294.1]
  Clocel_1285 [ADL51039.1]
GT51
  Clocel_2098 [ADL51841.1]
GT84+GH189+GH94
  Clocel_0646 [ADL50417.1]
GT118
  Clocel_2201 [ADL51941.1]
GT119
  Clocel_1754 [ADL51498.1]
  Clocel_2758 [ADL52455.1]
  Clocel_0370 [ADL50150.1]
  Clocel_3514 [ADL53190.1]
GT121
  Clocel_2117 [ADL51860.1]
GT125
  Clocel_0892 [ADL50662.1]
GTnc
  Clocel_0612 [ADL50383.1]
PL1
  Clocel_0999 [ADL50763.1]
  Clocel_1172 [ADL50928.1]
PL1+CBM107+PL9
  Clocel_1623 [ADL51369.1]
PL1+CBM13
  Clocel_1011 [ADL50775.1]
PL9
  Clocel_0733 [ADL50504.1]
  Clocel_3380 [ADL53059.1]
  Clocel_4240 [ADL53901.1]
  Clocel_1803 [ADL51547.1]
PL10
  Clocel_3113 [ADL52803.1]
  Clocel_3834 [ADL53504.1]
PL11
  Clocel_0466 [ADL50242.1]
  Clocel_1010 [ADL50774.1]
PL33
  Clocel_1515 [ADL51264.1]
CE2
  Clocel_0171 [ADL49958.1]
  Clocel_1111 [ADL50870.1]
  Clocel_3336 [ADL53016.1]
CE4
  Clocel_1683 [ADL51427.1]
  Clocel_1976 [ADL51720.1]
  Clocel_2127 [ADL51870.1]
  Clocel_4091 [ADL53753.1]
  Clocel_2111 [ADL51854.1]
  Clocel_2908 [ADL52603.1]
  Clocel_3081 [ADL52771.1]
CE8
  Clocel_0211 [ADL49995.1]
  Clocel_1424 [ADL51177.1]
  Clocel_3114 [ADL52804.1]
CE8+PL9
  Clocel_2642 [ADL52345.1]
CE9
  Clocel_2944 [ADL52637.1]
CE12
  Clocel_0911 [ADL50681.1]
CE20
  Clocel_2697 [ADL52397.1]
CEnc
  Clocel_2699 [ADL52399.1]
CBM3
  Clocel_0546 [ADL50319.1]
  Clocel_3326 [ADL53006.1]
  Clocel_3327 [ADL53007.1]
  Clocel_2824 [ADL52520.1]
CBM4
  Clocel_2815 (EngN) [AAF61310.1]
  Clocel_1342 [ADL51095.1]
CBM4+GH9
  endo-β-1,4-glucanase K (EngK;Clocel_2821) [AAF06107.1]
  endo-β-1,4-glucanase M (EngM) [AAF06111.2]
  Clocel_1477 [ADL51228.1]
  Clocel_1476 [ADL51227.1]
  Clocel_1478 [ADL51229.1]
  Clocel_2816 [ADL52513.1]
CBM13+GH43
  Clocel_2570 [ADL52282.1]
CBM22+GH10
  Clocel_2900 [ADL52595.1]
CBM27+CE20
  Clocel_3615 [ADL53287.1]
  Clocel_4053 [ADL53716.1]
CBM30+GH9
  Clocel_1420 [ADL51173.1]
  Clocel_1624 [ADL51370.1]
CBM35+GH26
  Clocel_1947 (fragment) [ADL51691.1]
  Clocel_2575 [ADL52287.1]
  mannanase B (ManB;NC2;Clocel_2607) [ADL52314.1]
CBM35+GH26+CBM35+CBM35+CBM35
  β-mannanase (Clocel_4119; Man26A) [ADL53780.1]
CBM48+GH13
  Clocel_1100 [ADL50859.1]
  Clocel_1367 [ADL51120.1]
  Clocel_3354 [ADL53034.1]
CBM50
  Clocel_3096 [ADL52786.1]
CBM77+PL9
  Clocel_0873 [ADL50643.1]
CBM96
  Clocel_1005 [ADL50769.1]

Name of this entry: Clostridium cellulovorans 743B.